Protein translocation > chloroplast > inner envelope TIC translocation system > AAA-ATPase motor complex
Eragrostis curvula, MapMan bin assignment (PLAZA 5.0)

Identifier: 23.1.3.4
Parent bin: Protein translocation > chloroplast > inner envelope TIC translocation system
Child terms with annotated genes: Protein translocation > chloroplast > inner envelope TIC translocation system > AAA-ATPase motor complex > FtsH12-FtsHi subcomplex (2); Protein translocation > chloroplast > inner envelope TIC translocation system > AAA-ATPase motor complex > malate dehydrogenase component (1)

Protein translocation > chloroplast > inner envelope TIC translocation system > AAA-ATPase motor complex > FtsH12-FtsHi subcomplex (2):
EJB05_37566, EJB05_56351

Protein translocation > chloroplast > inner envelope TIC translocation system > AAA-ATPase motor complex > malate dehydrogenase component (1):
EJB05_48922
